pyrimidine nucleobases salvage I

Organism: Lactuca sativa
Source: LettuceCyc enzyme list, placed on PMN pathways by enzyme name (computationally predicted pathway/genome database)

Reaction steps:
1. 5-phospho-α-D-ribose 1-diphosphate + uracil => diphosphate + UMP (EC 2.4.2.9; URACIL-PRIBOSYLTRANS-RXN)
   enzyme: uracil phosphoribosyltransferase, encoded by LSAT_1_V5_GN_3_115820, LSAT_1_V5_GN_9_89160, LSAT_1_V5_GN_0_18220, LSAT_1_V5_GN_9_19861, LSAT_1_V5_GN_8_84641, LSAT_1_V5_GN_2_94120

Genes (6): LSAT_1_V5_GN_3_115820, LSAT_1_V5_GN_9_89160, LSAT_1_V5_GN_0_18220, LSAT_1_V5_GN_9_19861, LSAT_1_V5_GN_8_84641, LSAT_1_V5_GN_2_94120

Identifier: PWY-7183
Synonyms: uracil salvage
Pathway class: Pyrimidine Nucleotide Salvage
Part of: superpathway of pyrimidine ribonucleosides salvage; superpathway of pyrimidine nucleobases salvage
Linked pathways: UMP -> UTP and CTP de novo biosynthesis
Evidence in the reference record: experimental

Summary (from the reference record of this pathway):
General Background The essential ribonucleoside triphosphates (UTP and CTP) can be synthesized either de novo (see superpathway of pyrimidine ribonucleotides de novo biosynthesis) or by utilizing free pyrimidine bases (uracil and cytosine) or their nucleosides (uridine and cytidine) by importing them from the environment. Both free bases and nucleosides can be imported into the cell by specialized transporters [PMID 8982282, 22616996, 22857534]. On the other hand, nucleotides (which are phosphorylated) can not be imported due to their negative charge, and thus can not be salvaged from the environment. Salvage is very important for many types of organisms and cells. Studies with the plant Arabidopsis thaliana showed that uracil salvage is necessary for early development [PMID 19563437] and that uridine salvage plays a crucial role in photoassimilate allocation and partioning [PMID 21828290]. The inability to salvage uracil caused a light-dependent dramatic pale-green to albino phenotype, dwarfism and the inability to produce viable progeny in loss-of-function mutants [PMID 19563437]. In mammals it is generally accepted that only the liver and kidney maintain de novo pyrimidine and purine synthesis, and supply other tissues and organs, including the brain, with pyrimidine nucleosides (mainly uridine) and purine nucleosides and bases for nucleotide synthesis [PMID 11782482, 15772079, 16769123]. Any of the pyrimidine bases and pyrimidine nucleosides can in theory serve as a total source of pyrimidine for ribonucleoside triphosphates biosynthesis (and subsequently for deoxyribonucleoside triphosphates synthesis). It is well documented that yeast prefer to salvage nucleobases, while animals prefer the salvage of nucleosides. About This Pathway The key enzyme in the salvage of the pyrimidine nucleobase uracil is uracil phosphoribosyltransferase (UPRT) (EC 2.4.2.9), which transfers a phosphoribosyl group from 5-phospho-α-D-ribose 1-diphosphate (PRPP) to uracil, generating UMP in a single step. The enzyme is found in archaea, bacteria, lower eukaryotes and plants [PMID 16660311, 216696, 2189783, 8856065, 11773618, 14658380]. This pathway was shown to be the major route for uracil salvage in potato tubers [PMID 12244448]. Mammals lack the enzyme, and thereby are unable to perform the one-step salvage of uracil [PMID 15685165] and are limited to recycling pyrimidine nucleosides via uridine kinases (see pyrimidine ribonucleosides salvage I). Some archaea, bacteria and lower eukaryotes that possess the enzyme cytosine deaminase (EC 3.5.4.1) are also able to salvage exogenously supplied cytosine by converting it to uracil (see pyrimidine nucleobases salvage II).
